External stimuli response > symbiont > common symbiotic signalling pathway (CSSP)
Manihot esculenta, MapMan bin assignment (MapMan store resource 540)

Identifier: 26.10.1
Parent bin: External stimuli response > symbiont
Child terms with annotated genes: External stimuli response > symbiont > common symbiotic signalling pathway (CSSP) > LysM receptor kinase (NFR1/LYK3) (2); External stimuli response > symbiont > common symbiotic signalling pathway (CSSP) > symbiosis factor (VAPYRIN) (1); External stimuli response > symbiont > common symbiotic signalling pathway (CSSP) > infection-specific kinase (RINRK) (2); External stimuli response > symbiont > common symbiotic signalling pathway (CSSP) > exopolysaccharide receptor kinase (EPR3) (2); External stimuli response > symbiont > common symbiotic signalling pathway (CSSP) > LysM receptor kinase (NFR5/NFP) (2); External stimuli response > symbiont > common symbiotic signalling pathway (CSSP) > receptor kinase (SymRK/DMI2) (1); External stimuli response > symbiont > common symbiotic signalling pathway (CSSP) > calcium cation channel (DMI1/Pollux/Castor) (3); External stimuli response > symbiont > common symbiotic signalling pathway (CSSP) > CCaMK-IPD3 kinase complex (2); External stimuli response > symbiont > common symbiotic signalling pathway (CSSP) > NSP1-NSP2 nodulation initiation complex (4); External stimuli response > symbiont > common symbiotic signalling pathway (CSSP) > transcription factor (ERN1) (12); External stimuli response > symbiont > common symbiotic signalling pathway (CSSP) > transcription factor (NIN) (7); External stimuli response > symbiont > common symbiotic signalling pathway (CSSP) > ubiquitin E3 ligase (CERBERUS/LIN) (2)

External stimuli response > symbiont > common symbiotic signalling pathway (CSSP) > LysM receptor kinase (NFR1/LYK3) (2):
- LOC110627851 (lysM domain receptor-like kinase 4)
- LOC110629898 (lysM domain receptor-like kinase 4)

External stimuli response > symbiont > common symbiotic signalling pathway (CSSP) > symbiosis factor (VAPYRIN) (1):
LOC110620696

External stimuli response > symbiont > common symbiotic signalling pathway (CSSP) > infection-specific kinase (RINRK) (2):
- LOC110631128 (probable inactive receptor kinase At2g26730)
- LOC110604590 (probable inactive receptor kinase At2g26730)

External stimuli response > symbiont > common symbiotic signalling pathway (CSSP) > exopolysaccharide receptor kinase (EPR3) (2):
LOC110630082, LOC110618312

External stimuli response > symbiont > common symbiotic signalling pathway (CSSP) > LysM receptor kinase (NFR5/NFP) (2):
- LOC110629899 (serine/threonine receptor-like kinase NFP)
- LOC110602378 (serine/threonine receptor-like kinase NFP)

External stimuli response > symbiont > common symbiotic signalling pathway (CSSP) > receptor kinase (SymRK/DMI2) (1):
- LOC110627447 (nodulation receptor kinase)

External stimuli response > symbiont > common symbiotic signalling pathway (CSSP) > calcium cation channel (DMI1/Pollux/Castor) (3):
LOC110609158, LOC110619458, LOC110611436

External stimuli response > symbiont > common symbiotic signalling pathway (CSSP) > CCaMK-IPD3 kinase complex (2):
- LOC110604554 (protein CYCLOPS)
- LOC110624655 (calcium and calcium/calmodulin-dependent serine/threonine-protein kinase)

External stimuli response > symbiont > common symbiotic signalling pathway (CSSP) > NSP1-NSP2 nodulation initiation complex (4):
- LOC110609886 (protein NODULATION SIGNALING PATHWAY 2)
- LOC110613705 (protein NODULATION SIGNALING PATHWAY 1)
- LOC110607142 (protein NODULATION SIGNALING PATHWAY 2)
- LOC110626744 (protein NODULATION SIGNALING PATHWAY 1)

External stimuli response > symbiont > common symbiotic signalling pathway (CSSP) > transcription factor (ERN1) (12):
LOC110601704 LOC110608626 LOC110609197 LOC110610335 LOC110614279 LOC110617678 LOC110621419 manes.01g262100 manes.05g040000 manes.05g116800 manes.09g140100 manes.13g041400

External stimuli response > symbiont > common symbiotic signalling pathway (CSSP) > transcription factor (NIN) (7):
LOC110626566 LOC110626753 LOC110615182 LOC110609066 LOC110626125 LOC110606584 LOC110619857

External stimuli response > symbiont > common symbiotic signalling pathway (CSSP) > ubiquitin E3 ligase (CERBERUS/LIN) (2):
LOC110604262 LOC110615273
